Glyoxylate and dicarboxylate metabolism - Avibacterium paragallinarum
KEGG pathway apag00630
Organism: Avibacterium paragallinarum (Prokaryotes > Bacteria > other Gammaproteobacteria > Avibacterium)
The steps and any description are KEGG's general ones. This genome's genes are matched to them by orthology.
Class: Metabolism > Carbohydrate metabolism

[Glyoxylate cycle (module M00012, partly present)]
Step 1: Acetyl-CoA + Oxaloacetate <=> Citrate. Citrate + CoA <=> Acetyl-CoA + H2O + Oxaloacetate (R00351, EC 2.3.3.1). Catalysed by citrate synthase: gltA (EIA51_04215).
Step 2: Citrate <=> cis-Aconitate. Citrate <=> cis-Aconitate + H2O (R01325, EC 4.2.1.3). Catalysed by aconitate hydratase 2 / 2-methylisocitrate dehydratase: acnB (EIA51_06775).
Step 3: cis-Aconitate <=> Isocitrate. Isocitrate <=> cis-Aconitate + H2O (R01900, EC 4.2.1.3). Catalysed by aconitate hydratase 2 / 2-methylisocitrate dehydratase: acnB.
Step 4: Isocitrate => Glyoxylate. Reaction R00479. No gene is listed for this step.
Step 5: Acetyl-CoA + Glyoxylate => (S)-Malate. Reaction R00472 or R00473 then R10612. No gene is listed for this step.
Step 6: (S)-Malate <=> Oxaloacetate. (S)-Malate + NAD+ <=> Oxaloacetate + NADH + H+ (R00342, EC 1.1.1.37). Catalysed by malate dehydrogenase: EIA51_06460.

[Further reactions]
2-Phosphoglycolate => Glycolate. 2-Phosphoglycolate + H2O <=> Glycolate + Orthophosphate (R01334, EC 3.1.3.18). Catalysed by phosphoglycolate phosphatase: EIA51_01925.
Glycine => L-Serine. 5,10-Methylenetetrahydrofolate + Glycine + H2O <=> Tetrahydrofolate + L-Serine (R00945, EC 2.1.2.1). Catalysed by glycine hydroxymethyltransferase: EIA51_08335.
Hydroxypyruvate => D-Glycerate. D-Glycerate + NAD+ <=> Hydroxypyruvate + NADH + H+ (R01388, EC 1.1.1.29). Catalysed by glycerate dehydrogenase: EIA51_05345.
Glycine => Ammonia. Glycine + Tetrahydrofolate + NAD+ <=> 5,10-Methylenetetrahydrofolate + Ammonia + CO2 + NADH + H+ (R01221, EC 1.4.1.27). Catalysed by dihydrolipoyl dehydrogenase: lpdA (EIA51_06050).
Formate <=> CO2. Formate + NAD+ <=> H+ + CO2 + NADH (R00519, EC 1.17.1.9). Catalysed by formate dehydrogenase major subunit: EIA51_08085, fdnG (EIA51_08090); formate dehydrogenase iron-sulfur subunit: fdxH (EIA51_08095); formate dehydrogenase subunit gamma: EIA51_08100.
Glycolate <=> Glyoxylate. Glycolate + NAD+ <=> Glyoxylate + NADH + H+ (R00717, EC 1.1.1.29). Catalysed by glycerate dehydrogenase: EIA51_05345.
L-Glutamate => L-Glutamine. ATP + L-Glutamate + Ammonia <=> ADP + Orthophosphate + L-Glutamine (R00253, EC 6.3.1.2). Catalysed by glutamine synthetase: EIA51_09905.
D-Glycerate => 2-Phospho-D-glycerate. D-Glycerate + ATP <=> 2-Phospho-D-glycerate + ADP (R08572, EC 2.7.1.165). Catalysed by glycerate 2-kinase: EIA51_07015.
4-Hydroxy-2-oxoglutarate <=> Pyruvate + Glyoxylate (R00470, EC 4.1.3.42). Catalysed by 2-dehydro-3-deoxyphosphogluconate aldolase / (4S)-4-hydroxy-2-oxoglutarate aldolase: eda (EIA51_03590).
N-Formylderivatives => Formate. 10-Formyltetrahydrofolate + H2O <=> Formate + Tetrahydrofolate (R00944, EC 3.5.1.10). Catalysed by formyltetrahydrofolate deformylase: purU (EIA51_06300).
